Carbohydrate-active enzymes of one genome, by CAZy family (locus or protein name [GenBank protein]).
Glycoside Hydrolases (GH) in 11 proteins; GlycosylTransferases (GT) in 20 proteins; Carbohydrate Esterases (CE) in 2 proteins; Carbohydrate-Binding Modules (CBM) in 3 proteins

GH2 (1): RAL98_03675 [XPE10534.1]
GH13 (1): RAL98_04555 (TreC) [XPE10692.1]
GH25 (1): RAL98_04145 [XPE10617.1]
GH32 (1): RAL98_00620 [XPE09973.1]
GH73 (3): RAL98_01815 [XPE10189.1]; RAL98_06980 [XPE09181.1]; RAL98_10460 [XPE09838.1]
GH170 (1): RAL98_01860 [XPE10198.1]
GHnc (3): RAL98_00880 [XPE10018.1]; RAL98_02715 [XPE10362.1]; RAL98_03150 [XPE10441.1]
GT1 (1): RAL98_03720 [XPE10540.1]
GT2 (4): RAL98_07490 (fragment) [XPE09280.1]; RAL98_05575 [XPE08917.1]; RAL98_05875 [XPE08973.1]; RAL98_02875 [XPE10392.1]
GT4 (5): RAL98_05100 (fragment) [XPE10776.1]; RAL98_08810 (GtfA) [XPE09527.1]; RAL98_02995 (GtfA) [XPE10412.1]; RAL98_02115 [XPE10248.1]; RAL98_08960 (BshA) [XPE09555.1]
GT8 (2): RAL98_08805 (GtfB) [XPE09526.1]; RAL98_02990 (GtfB) [XPE10411.1]
GT26 (1): RAL98_05555 (TarA) [XPE08915.1]
GT28 (2): RAL98_08680 [XPE10936.1]; RAL98_06820 [XPE09152.1]
GT51 (3): RAL98_00265 (SgtB) [XPE09906.1]; RAL98_08920 [XPE09547.1]; RAL98_10260 [XPE09800.1]
GT119 (2): RAL98_00825 [XPE10007.1]; RAL98_07275 [XPE09240.1]
CE9 (1): RAL98_05860 (NagA) [XPE08970.1]
CEnc (1): RAL98_05130 [XPE10781.1]
CBM50 (1): RAL98_09060 [XPE10940.1]
CBM50+CBM50 (2): RAL98_04495 [XPE10684.1]; RAL98_05675 [XPE08935.1]

Name of this entry: Staphylococcus sp. HKU1.